Organism: Thiorhodococcus mannitoliphagus. Proteins placed by automatic annotation (unreviewed entries).

Sub-pathway: L-cysteine from L-serine
Step 2 of 2: cysteine synthase (EC 2.5.1.47). Genes: cysM (G3480_18285, A0A6P1DX18)
  O-acetyl-L-serine + hydrogen sulfide = L-cysteine + acetate [RHEA:14829]

Pathway: L-cysteine biosynthesis (amino-acid biosynthesis) in Thiorhodococcus mannitoliphagus.
